Type V secretion system in Aminomonas paucivorans DSM 12260

Genome GCF_000165795.1 (Synergistota); 1 of 4 orthologous groups present.

- TamB, Autotransporter translocation and assembly protein TamB (COG2911): APAU_RS11890 (WP_156789500.1, 1193 aa)
Not found in this genome: FhaC (COG2831), Hia (COG5295), EstA (COG5571)
